Ubiquinone and other terpenoid-quinone biosynthesis in unclassified Bacteroides (metagenomic species pangenome msp_0235)
Subsystem of Gut microbiome atlas model msp_0235, a genome-scale metabolic model of unclassified Bacteroides (metagenomic species pangenome msp_0235). It holds 22 reactions.
The model file names no subsystems; reactions are grouped by the subsystem or pathway that their identifiers have in BiGG, VMH, KEGG or MetaCyc, so a group may be only a fragment of its pathway.

- 2-Oxoglutarate + L-Tyrosine <=> L-Glutamate + p-hydroxyphenylpyruvate in the cytosol. L-Tyrosine:2-oxoglutarate aminotransferase (EC 2.6.1.1, 2.6.1.1, 2.6.1.9, 2.6.1.5, 2.6.1.57, 2.6.1.9), no gene assigned.
- Chorismate <=> Isochorismate in the cytosol. Chorismate hydroxymutase (EC 5.4.4.2, 5.4.99.6), no gene assigned.
- 2-Oxoglutarate + H+ + Isochorismate => CO2 + 2-Succinyl-5-enolpyruvyl-6-hydroxy-3-cyclohexene-1-carboxylate in the cytosol. 2-succinyl-5-enolpyruvyl-6-hydroxy-3-cyclohexene-1-carboxylate (EC 2.2.1.9), no gene assigned.
- SHCHC => H2O + Succinylbenzoate in the cytosol. O-succinylbenzoate-CoA synthase (EC 4.2.1.-, 4.2.1.113), no gene assigned.
- ATP + CoA + H+ + Succinylbenzoate => PPi + AMP + Succinylbenzoyl-CoA in the cytosol. O-Succinylbenzoate:CoA ligase (AMP-forming) (EC 6.2.1.26), no gene assigned.
- H+ + Succinylbenzoyl-CoA => H2O + 1,4-Dihydroxy-2-naphthoyl-CoA in the cytosol. rxn05024 (EC 4.1.3.36), no gene assigned.
- H2O + 1,4-Dihydroxy-2-naphthoyl-CoA => CoA + H+ + 1-4-Dihydroxy-2-naphthoate in the cytosol. rxn05023 (EC 3.1.2.-), no gene assigned.
- 1-4-Dihydroxy-2-naphthoate + Phytyl diphosphate => CO2 + PPi + H+ + Demethylphylloquinone in the cytosol. rxn04673 (EC 2.5.1.-), no gene assigned.
- S-Adenosyl-L-methionine + Demethylphylloquinone => S-Adenosyl-homocysteine + H+ + Vitamin K1 in the cytosol. rxn04674 (EC 2.1.1.-), no gene assigned.
- S-Adenosyl-L-methionine + 3-Demethylubiquinone-9 <=> S-Adenosyl-homocysteine + Ubiquinone-9 in the cytosol. S-adenosyl-L-methionine:2-nonaprenyl-3-methyl-5-hydroxy-6-methoxy- (EC 2.1.1.64), no gene assigned.
- S-Adenosyl-L-methionine + 2-Octaprenyl-3-methyl-5-hydroxy-6-methoxy-1,4-benzoquinone <=> S-Adenosyl-homocysteine + Ubiquinone-8 in the cytosol. 3-demethylubiquinone-9 3-o-methyltransferase (EC 2.1.1.64), no gene assigned.
- S-Adenosyl-L-methionine + 2-Hexaprenyl-3-methyl-5-hydroxy-6-methoxy-1,4-benzoquinone <=> S-Adenosyl-homocysteine + H+ + Ubiquinone-6 in the cytosol. 2-hexaprenyl-3-methyl-5-hydroxy-6-methoxy-1,4-benzoquinone methyltransferase, mitochondrial (EC 2.1.1.114), no gene assigned.
- S-Adenosyl-L-methionine + 3-Polyprenylcatechol <=> S-Adenosyl-homocysteine + 2-Polyprenyl-6-methoxyphenol in the cytosol. S-adenosyl-L-methionine:3-polyprenylcatechol 1-O-methyltransferase (EC 2.1.1.-), no gene assigned.
- S-Adenosyl-L-methionine + 3-Polyprenyl-4,5-dihydroxybenzoate <=> S-Adenosyl-homocysteine + 3-Polyprenyl-4-hydroxy-5-methoxybenzoate in the cytosol. S-adenosyl-L-methionine:3-Polyprenyl-4,5-dihydroxylate5-O-methyltransferase (EC 2.1.1.114), no gene assigned.
- S-Adenosyl-L-methionine + 3-Hexaprenyl-4,5-dihydroxybenzoate => S-Adenosyl-homocysteine + H+ + 3-Hexaprenyl-4-hydroxy-5-methoxybenzoate in the cytosol. S-adenosyl-L-methionine:3-hexaprenyl-4,5-dihydroxylate (EC 2.1.1.114), no gene assigned.
- S-Adenosyl-L-methionine + 2-Octaprenyl-6-hydroxyphenol => S-Adenosyl-homocysteine + H+ + 2-Octaprenyl-6-methoxyphenol in the cytosol. 2-octaprenyl-6-hydroxyphenol methylase (EC 2.1.1.64), no gene assigned.
- S-Adenosyl-L-methionine + 2-Octaprenyl-6-methoxy-1,4-benzoquinone => S-Adenosyl-homocysteine + H+ + 2-Octaprenyl-3-methyl-6-methoxy-1,4-benzoquinone in the cytosol. rxn03397 (EC 2.1.1.-), no gene assigned.
- 4-Hydroxybenzoate + Farnesylfarnesylgeraniol => PPi + 3-Octaprenyl-4-hydroxybenzoate in the cytosol. Hydroxybenzoate octaprenyltransferase (EC 2.5.1.-), no gene assigned.
- S-Adenosyl-L-methionine + gamma-Tocopherol => S-Adenosyl-homocysteine + H+ + Vitamin E in the cytosol. S-adenosyl-L-methionine:gamma-tocopherol 5-O-methyltransferase (EC 2.1.1.95), no gene assigned.
- S-Adenosyl-L-methionine + H+ + 2dmmq7 => S-Adenosyl-homocysteine + mql7 in the cytosol. s-adenosylmethione:2-demethylmenaquinol methyltransferase (EC 2.1.1.-), no gene assigned.
- S-Adenosyl-L-methionine + 2-Methyl-6-phytylquinol => S-Adenosyl-homocysteine + H+ + 2,3-Dimethyl-5-phytylquinol in the cytosol. rxn07332 (EC 2.1.1.-, 2.1.1.295), no gene assigned.
- S-Adenosyl-L-methionine + delta-Tocopherol => S-Adenosyl-homocysteine + H+ + beta-Tocopherol in the cytosol. rxn07335 (EC 2.1.1.95), no gene assigned.